Organism: Pannonibacter tanglangensis. Proteins placed by automatic annotation (unreviewed entries).

Sub-pathway: (S)-allantoin from urate
Step 3 of 3: 2-oxo-4-hydroxy-4-carboxy-5-ureidoimidazoline decarboxylase (EC 4.1.1.97). Genes: uraD (GWI72_06070, A0A7X5F179)
  5-hydroxy-2-oxo-4-ureido-2,5-dihydro-1H-imidazole-5-carboxylate + H(+) = (S)-allantoin + CO2 [RHEA:26301]

Pathway: urate degradation (purine metabolism) in Pannonibacter tanglangensis.
